Pantothenate and CoA biosynthesis - Xylophilus rhododendri
KEGG pathway xyk00770
Organism: Xylophilus rhododendri (Prokaryotes > Bacteria > Betaproteobacteria > Xylophilus)
Projected from a reference pathway through KEGG orthologs, so not all of it need apply to this organism.
Class: Metabolism > Metabolism of cofactors and vitamins

[Coenzyme A biosynthesis, pantothenate => CoA (module M00120, complete in this genome)]
Step 1: Pantothenate => D-4'-Phosphopantothenate. ATP + Pantothenate <=> ADP + D-4'-Phosphopantothenate (R03018, EC 2.7.1.33). Catalysed by type III pantothenate kinase: GT347_07895.
Step 2: D-4'-Phosphopantothenate => (R)-4'-Phosphopantothenoyl-L-cysteine. CTP + D-4'-Phosphopantothenate + L-Cysteine <=> CMP + Diphosphate + (R)-4'-Phosphopantothenoyl-L-cysteine (R04231, EC 6.3.2.5). Catalysed by phosphopantothenoylcysteine decarboxylase / phosphopantothenate---cysteine ligase: coaBC (GT347_04470).
Step 3: (R)-4'-Phosphopantothenoyl-L-cysteine => Pantetheine 4'-phosphate. (R)-4'-Phosphopantothenoyl-L-cysteine <=> Pantetheine 4'-phosphate + CO2 (R03269, EC 4.1.1.36). Catalysed by phosphopantothenoylcysteine decarboxylase / phosphopantothenate---cysteine ligase: coaBC.
Step 4: Pantetheine 4'-phosphate <=> Dephospho-CoA. ATP + Pantetheine 4'-phosphate <=> Diphosphate + Dephospho-CoA (R03035, EC 2.7.7.3). Catalysed by pantetheine-phosphate adenylyltransferase: coaD (GT347_16390).
Step 5: Dephospho-CoA => CoA. ATP + Dephospho-CoA <=> ADP + CoA (R00130, EC 2.7.1.24). Catalysed by dephospho-CoA kinase: GT347_09185.

[Pantothenate biosynthesis, valine/L-aspartate => pantothenate (module M00119, partly present)]
Step 1: L-Valine <=> 3-Methyl-2-oxobutanoic acid. L-Valine + 2-Oxoglutarate <=> 3-Methyl-2-oxobutanoic acid + L-Glutamate (R01214, EC 2.6.1.42). Catalysed by branched-chain amino acid aminotransferase: GT347_14190, GT347_17660.
Step 2: 3-Methyl-2-oxobutanoic acid => 2-Dehydropantoate. 5,10-Methylenetetrahydrofolate + 3-Methyl-2-oxobutanoic acid + H2O <=> Tetrahydrofolate + 2-Dehydropantoate (R01226, EC 2.1.2.11). Catalysed by 3-methyl-2-oxobutanoate hydroxymethyltransferase: panB (GT347_23295).
Step 3: 2-Dehydropantoate <=> (R)-Pantoate. (R)-Pantoate + NADP+ <=> 2-Dehydropantoate + NADPH + H+ (R02472, EC 1.1.1.169). Catalysed by 2-dehydropantoate 2-reductase: GT347_00475, GT347_10730, GT347_26615.
Step 4: New starting compound: L-Aspartate => beta-Alanine. Reaction R00489. No gene is listed for this step.
Step 5: (R)-Pantoate + beta-Alanine => Pantothenate. ATP + (R)-Pantoate + beta-Alanine <=> AMP + Diphosphate + Pantothenate (R02473, EC 6.3.2.1). Catalysed by pantoate--beta-alanine ligase: GT347_23275.

[Further reactions]
* 3-Aminopropanal => beta-Alanine. 3-Aminopropanal + NAD+ + H2O <=> beta-Alanine + NADH + H+ (R00904, EC 1.2.1.3). Catalysed by aldehyde dehydrogenase (NAD+): GT347_06370, GT347_17840, GT347_24990.
* CoA + Apo-[acyl-carrier protein] => Acyl-carrier protein + Adenosine 3',5'-bisphosphate. CoA + Apo-[acyl-carrier protein] <=> Adenosine 3',5'-bisphosphate + Acyl-carrier protein (R01625, EC 2.7.8.7). Catalysed by holo-[acyl-carrier protein] synthase: GT347_08500, acpS (GT347_11635).
* Pyruvate => (S)-2-Acetolactate. (S)-2-Acetolactate + CO2 <=> 2 Pyruvate (R00226, EC 2.2.1.6). Catalysed by acetolactate synthase I/II/III large subunit: GT347_02200, GT347_15555, ilvB (GT347_21470), GT347_23230, GT347_24855; acetolactate synthase I/III small subunit: ilvN (GT347_02195).
* (R)-2,3-Dihydroxy-3-methylbutanoate => 3-Methyl-2-oxobutanoic acid. (R)-2,3-Dihydroxy-3-methylbutanoate <=> 3-Methyl-2-oxobutanoic acid + H2O (R04441, EC 4.2.1.9). Catalysed by dihydroxy-acid dehydratase: ilvD (GT347_23590).
* 5,6-Dihydrouracil => 3-Ureidopropionate. 5,6-Dihydrouracil + H2O <=> 3-Ureidopropionate (R02269, EC 3.5.2.2). Catalysed by dihydropyrimidinase: hydA (GT347_11160), hydA (GT347_22510).
* 3-Ureidopropionate => beta-Alanine. 3-Ureidopropionate + H2O <=> beta-Alanine + CO2 + Ammonia (R00905, EC 3.5.1.6). Catalysed by beta-ureidopropionase / N-carbamoyl-L-amino-acid hydrolase: GT347_03115, uraD (GT347_09045), GT347_16675, GT347_24325.
* Pantetheine => Pantetheine 4'-phosphate. ATP + Pantetheine <=> ADP + Pantetheine 4'-phosphate (R02971, EC 2.7.1.33). Catalysed by type III pantothenate kinase: GT347_07895.
* N-((R)-Pantothenoyl)-L-cysteine => (R)-4'-Phosphopantothenoyl-L-cysteine. ATP + N-((R)-Pantothenoyl)-L-cysteine <=> ADP + (R)-4'-Phosphopantothenoyl-L-cysteine (R04391, EC 2.7.1.33). Catalysed by type III pantothenate kinase: GT347_07895.

[Modules complete in this genome]
* Coenzyme A biosynthesis, pantothenate => CoA (M00120)
